L-alanine degradation via dehydrogenase pathway in Klenkia marina

Class: Amino-acid degradation. Proteins placed by automatic annotation (unreviewed entries).

Sub-pathway: NH(3) and pyruvate from L-alanine
Step 1 of 1: alanine dehydrogenase (EC 1.4.1.1). Genes: SAMN03159343_3708 (A0A1G4YXB3)
  L-alanine + NAD(+) + H2O = pyruvate + NH4(+) + NADH + H(+) [RHEA:18405]
